Butanoate metabolism - Priestia megaterium QM B1551
KEGG pathway bmq00650
Organism: Priestia megaterium QM B1551 (Prokaryotes > Bacteria > Bacilli > Priestia)
Derived from the reference map by orthology, which does not show that the pathway is active here.
Class: Metabolism > Carbohydrate metabolism

## GABA (gamma-Aminobutyrate) shunt (module M00027, complete in this genome)
(1) L-Glutamate => 4-Aminobutanoate. L-Glutamate <=> 4-Aminobutanoate + CO2 (R00261, EC 4.1.1.15). Catalysed by glutamate decarboxylase: BMQ_2467.
(2) 4-Aminobutanoate <=> Succinate semialdehyde. 4-Aminobutanoate + 2-Oxoglutarate <=> Succinate semialdehyde + L-Glutamate (R01648, EC 2.6.1.19). Catalysed by 4-aminobutyrate aminotransferase: BMQ_0944, BMQ_1073, BMQ_2373; 4-aminobutyrate aminotransferase / (S)-3-amino-2-methylpropionate transaminase / 5-aminovalerate transaminase: gabT (BMQ_4078).
(3) Succinate semialdehyde => Succinate. Succinate semialdehyde + NAD+ + H2O <=> Succinate + NADH + H+ (R00713, EC 1.2.1.16). Catalysed by succinate-semialdehyde dehydrogenase / glutarate-semialdehyde dehydrogenase: BMQ_1453, BMQ_4076. Alternatively: Succinate semialdehyde + NADP+ + H2O <=> Succinate + NADPH + H+ (R00714, EC 1.2.1.16, 1.2.1.79). Catalysed by succinate-semialdehyde dehydrogenase / glutarate-semialdehyde dehydrogenase: BMQ_1453, BMQ_4076.

## Ketone body biosynthesis, acetyl-CoA => acetoacetate/3-hydroxybutyrate/acetone (module M00088, partly present)
(1) Acetyl-CoA <=> Acetoacetyl-CoA. 2 Acetyl-CoA <=> CoA + Acetoacetyl-CoA (R00238, EC 2.3.1.9). Catalysed by acetyl-CoA C-acetyltransferase: BMQ_2371, BMQ_2497, BMQ_4407, mmgA (BMQ_5185).
(2) Acetoacetyl-CoA + Acetyl-CoA => (S)-3-Hydroxy-3-methylglutaryl-CoA. Reaction R01978. No gene is listed for this step.
(3) (S)-3-Hydroxy-3-methylglutaryl-CoA => Acetoacetate + Acetyl-CoA. (S)-3-Hydroxy-3-methylglutaryl-CoA <=> Acetyl-CoA + Acetoacetate (R01360, EC 4.1.3.4). Catalysed by hydroxymethylglutaryl-CoA lyase: BMQ_4408.
(4) Acetoacetate <=> (R)-3-Hydroxybutanoate. (R)-3-Hydroxybutanoate + NAD+ <=> Acetoacetate + NADH + H+ (R01361, EC 1.1.1.30). Catalysed by 3-hydroxybutyrate dehydrogenase: BMQ_2208, BMQ_2336.
(5) From the product of step 3: Acetoacetate => Acetone. Reaction R01366. No gene is listed for this step.

## Further reactions
  Acetoacetate <=> Acetoacetyl-CoA. Succinyl-CoA + Acetoacetate <=> Succinate + Acetoacetyl-CoA (R00410, EC 2.8.3.5). Catalysed by 3-oxoacid CoA-transferase: scoB (BMQ_2370); 3-oxoacid CoA-transferase subunit A: scoA (BMQ_2369), scoA (BMQ_4406); 3-oxoacid CoA-transferase subunit B: scoB (BMQ_4405).
  Acetoacetyl-CoA <=> Acetoacetate. Acetoacetyl-CoA + Acetate <=> Acetoacetate + Acetyl-CoA (R01359, EC 2.8.3.8). Catalysed by acetate CoA/acetoacetate CoA-transferase alpha subunit: BMQ_4044; acetate CoA/acetoacetate CoA-transferase beta subunit: BMQ_4043.
  Succinate <=> Fumarate. Quinone + Succinate <=> Hydroquinone + Fumarate (R02164, EC 1.3.5.1). Catalysed by succinate dehydrogenase flavoprotein subunit: sdhA (BMQ_4724); succinate dehydrogenase iron-sulfur subunit: sdhB (BMQ_4723); succinate dehydrogenase cytochrome b subunit: sdhC (BMQ_4725).
  (R)-Malate <=> Pyruvate. (R)-Malate + NAD+ <=> Pyruvate + CO2 + NADH + H+ (R00215, EC 1.1.1.83). Catalysed by tartrate dehydrogenase/decarboxylase / D-malate dehydrogenase: ycsA (BMQ_1960).
  Pyruvate => (S)-2-Acetolactate. (S)-2-Acetolactate + CO2 <=> 2 Pyruvate (R00226, EC 2.2.1.6). Catalysed by acetolactate synthase I/II/III large subunit: alsS (BMQ_0789), BMQ_0953, BMQ_1706, ilvB (BMQ_4700); acetolactate synthase I/III small subunit: ilvH (BMQ_4699).
  (S)-2-Acetolactate => (R)-Acetoin. (S)-2-Acetolactate <=> (R)-Acetoin + CO2 (R02948, EC 4.1.1.5). Catalysed by acetolactate decarboxylase: alsD (BMQ_0788).
  (R)-Acetoin <=> (R,R)-Butane-2,3-diol. (R,R)-Butane-2,3-diol + NAD+ <=> (R)-Acetoin + NADH + H+ (R02946, EC 1.1.1.4). Catalysed by (R,R)-butanediol dehydrogenase / meso-butanediol dehydrogenase / diacetyl reductase: bdhA (BMQ_1884), BMQ_2819.
  Diacetyl => (R)-Acetoin. (R)-Acetoin + NAD+ <=> Diacetyl + NADH + H+ (R02855, EC 1.1.1.303). Catalysed by (R,R)-butanediol dehydrogenase / meso-butanediol dehydrogenase / diacetyl reductase: bdhA, BMQ_2819.
  Pyruvate => Acetyl-CoA. 2 Reduced ferredoxin + Acetyl-CoA + CO2 + 2 H+ <=> 2 Oxidized ferredoxin + Pyruvate + CoA (R01196, EC 1.2.7.11). Catalysed by 2-oxoglutarate/2-oxoacid ferredoxin oxidoreductase subunit alpha: BMQ_4114; 2-oxoglutarate/2-oxoacid ferredoxin oxidoreductase subunit beta: BMQ_4113.
  Butanal => Butanoyl-CoA. Butanal + CoA + NAD+ <=> Butanoyl-CoA + NADH + H+ (R01172, EC 1.2.1.10). Catalysed by acetaldehyde dehydrogenase (acetylating): eutE (BMQ_3679); acetaldehyde dehydrogenase: mhpF (BMQ_3588).
  Butanoyl-CoA <=> Butanoylphosphate. Butanoyl-CoA + Orthophosphate <=> CoA + Butanoylphosphate (R01174, EC 2.3.1.19). Catalysed by phosphate butyryltransferase: ptb (BMQ_4443).
  Butanoyl-CoA => Crotonoyl-CoA. Butanoyl-CoA + FAD <=> FADH2 + Crotonoyl-CoA (R01175, EC 1.3.8.1). Catalysed by butyryl-CoA dehydrogenase: acdA (BMQ_5182).
  Butanoyl-CoA <=> Butanoic acid. Butanoyl-CoA + Acetate <=> Butanoic acid + Acetyl-CoA (R01179, EC 2.8.3.8). Catalysed by acetate CoA/acetoacetate CoA-transferase alpha subunit: BMQ_4044; acetate CoA/acetoacetate CoA-transferase beta subunit: BMQ_4043.
  Butanoic acid <=> Butanoylphosphate. ATP + Butanoic acid <=> ADP + Butanoylphosphate (R01688, EC 2.7.2.7). Catalysed by butyrate kinase: buk (BMQ_4441).
  (S)-3-Hydroxybutanoyl-CoA <=> Acetoacetyl-CoA. (S)-3-Hydroxybutanoyl-CoA + NAD+ <=> Acetoacetyl-CoA + NADH + H+ (R01975, EC 1.1.1.35). Catalysed by 3-hydroxyacyl-CoA dehydrogenase: fadN (BMQ_5007).
  (S)-3-Hydroxybutanoyl-CoA <=> Acetoacetyl-CoA. (S)-3-Hydroxybutanoyl-CoA + NADP+ <=> Acetoacetyl-CoA + NADPH + H+ (R01976, EC 1.1.1.157). Catalysed by 3-hydroxybutyryl-CoA dehydrogenase: BMQ_2357, mmgB (BMQ_5184).
  (R)-3-Hydroxybutanoyl-CoA <=> Acetoacetyl-CoA. (R)-3-Hydroxybutanoyl-CoA + NADP+ <=> Acetoacetyl-CoA + NADPH + H+ (R01977, EC 1.1.1.36). Catalysed by acetoacetyl-CoA reductase: phaB (BMQ_1230).
  (R)-3-Hydroxybutanoyl-CoA <=> Poly-beta-hydroxybutyrate. n (R)-3-Hydroxybutanoyl-CoA <=> Poly-beta-hydroxybutyrate + n CoA (R04254, EC 2.3.1.304). Catalysed by poly[(R)-3-hydroxyalkanoate] polymerase subunit PhaC: phaC (BMQ_1231).
  Succinyl-CoA <=> Succinate. Succinyl-CoA + Acetate <=> Acetyl-CoA + Succinate (R10343, EC 2.8.3.18). Catalysed by succinyl-CoA:acetate CoA-transferase: BMQ_2719.
  meso-2,3-Butanediol <=> (S)-Acetoin. meso-2,3-Butanediol + NAD+ <=> (S)-Acetoin + NADH + H+ (R10504, EC 1.1.1.-). Catalysed by (R,R)-butanediol dehydrogenase / meso-butanediol dehydrogenase / diacetyl reductase: bdhA, BMQ_2819.

## Other genes on the map
  BMQ_0977: 3-hydroxy-3-methylglutaryl coenzyme

## Modules complete in this genome
  GABA (gamma-Aminobutyrate) shunt (M00027)
